One subsystem of EMBL GEMs Pseudogulbenkiania subflava DSM 22618, a genome-scale metabolic model of Pseudogulbenkiania subflava DSM 22618: 41 reactions and 45 genes.
The model file names no subsystems; reactions are grouped by the subsystem or pathway that their identifiers have in BiGG, VMH, KEGG or MetaCyc, so a group may be only a fragment of its pathway.

1. Acetylornithine deacetylase, EC 3.5.1.16
   N2-Acetyl-L-ornithine + H2O => Acetate + Ornithine  (cytosol)
   Genes: WP_085275598.1

2. Ornithine carbamoyltransferase, EC 2.1.3.3
   Carbamoyl phosphate + Ornithine <=> L-Citrulline + H+ + Phosphate  (cytosol)
   Genes: WP_085277373.1

3. Argininosuccinate synthase, EC 6.3.4.5
   L-Aspartate + ATP + L-Citrulline => AMP + N(omega)-(L-Arginino)succinate + H+ + Diphosphate  (cytosol)
   Genes: WP_085277374.1

4. Argininosuccinate lyase, EC 4.3.2.1
   N(omega)-(L-Arginino)succinate <=> L-Arginine + Fumarate  (cytosol)
   Genes: WP_085274620.1

5. Arginine decarboxylase, EC 4.1.1.19
   L-Arginine + H+ => Agmatine + CO2  (cytosol)
   Genes: WP_085275013.1 or WP_085275970.1 or WP_085277372.1

6. Agmatinase, EC 3.5.3.11
   Agmatine + H2O => Putrescine + Urea  (cytosol)
   Genes: WP_085275774.1 or WP_085276906.1

7. Putrescine Transaminase, EC 2.6.1.82
   2-Oxoglutarate + Putrescine => 4-Aminobutanal + L-Glutamate  (cytosol)

8. N-acetylglutamate synthase, EC 2.3.1.1
   Acetyl-CoA + L-Glutamate => N-Acetyl-L-glutamate + CoA + H+  (cytosol)
   Genes: WP_085276088.1 or WP_085277907.1

9. Acetylglutamate kinase, EC 2.7.2.8
   N-Acetyl-L-glutamate + ATP => N-Acetyl-L-glutamyl 5-phosphate + ADP  (cytosol)
   Genes: WP_085277183.1

10. N-acetyl-g-glutamyl-phosphate reductase, EC 1.2.1.38
   N-Acetyl-L-glutamate 5-semialdehyde + NADP+ + Phosphate <=> N-Acetyl-L-glutamyl 5-phosphate + H+ + NADPH  (cytosol)
   Genes: WP_085274751.1

11. Acetylornithine transaminase, EC 2.6.1.11
   N2-Acetyl-L-ornithine + 2-Oxoglutarate <=> N-Acetyl-L-glutamate 5-semialdehyde + L-Glutamate  (cytosol)
   Genes: WP_085275531.1 or WP_085277568.1

12. N-acetylornithine deacetylase
   N-Acetyl-L-glutamate 5-semialdehyde + H2O => Acetate + L-Glutamate 5-semialdehyde  (cytosol)
   Genes: WP_085275598.1

13. L-glutamate 5-semialdehyde dehydratase (spontaneous)
   L-Glutamate 5-semialdehyde => 1-Pyrroline-5-carboxylate + H+ + H2O  (cytosol)
   Genes: none (spontaneous)

14. 1-pyrroline-5-carboxylate dehydrogenase, EC 1.5.1.12
   1-Pyrroline-5-carboxylate + 2 H2O + NAD+ => L-Glutamate + H+ + NADH  (cytosol)
   Genes: WP_085275525.1

15. Glutamate 5-kinase, EC 2.7.2.11
   ATP + L-Glutamate => ADP + L-Glutamate 5-phosphate  (cytosol)
   Genes: WP_085277735.1

16. Glutamate-5-semialdehyde dehydrogenase, EC 1.2.1.41
   L-Glutamate 5-phosphate + H+ + NADPH => L-Glutamate 5-semialdehyde + NADP+ + Phosphate  (cytosol)
   Genes: WP_085274700.1

17. 2-keto-4-methylthiobutyrate transamination, EC 2.6.1.5, 2.6.1.57
   L-Glutamate + 2-keto-4-methylthiobutyrate => 2-Oxoglutarate + L-Methionine  (cytosol)
   Genes: WP_085275919.1 or WP_085277110.1

18. 4-aminobutyrate transaminase, EC 2.6.1.19
   4-Aminobutanoate + 2-Oxoglutarate => L-Glutamate + Succinic semialdehyde  (cytosol)
   Genes: WP_085277188.1

19. Succinate-semialdehyde dehydrogenase (NAD), EC 1.2.1.24
   H2O + NAD+ + Succinic semialdehyde => 2 H+ + NADH + Succinate  (cytosol)
   Genes: WP_085275054.1 or WP_085277152.1 or WP_085277189.1

20. Succinate-semialdehyde dehydrogenase (NADP), EC 1.2.1.79
   H2O + NADP+ + Succinic semialdehyde => 2 H+ + NADPH + Succinate  (cytosol)
   Genes: WP_085275054.1 or WP_085277189.1

21. Succinylornithine transaminase, EC 2.6.1.81
   2-Oxoglutarate + N2-Succinyl-L-ornithine => L-Glutamate + N2-Succinyl-L-glutamate 5-semialdehyde  (cytosol)
   Genes: WP_085275531.1 or WP_085277568.1

22. Succinylglutamic semialdehyde dehydrogenase, EC 1.2.1.71
   H2O + NAD+ + N2-Succinyl-L-glutamate 5-semialdehyde => 2 H+ + NADH + N2-Succinyl-L-glutamate  (cytosol)
   Genes: WP_085275345.1 or WP_085277571.1

23. Succinylglutamate desuccinylase, EC 3.5.1.96
   H2O + N2-Succinyl-L-glutamate => L-Glutamate + Succinate  (cytosol)
   Genes: WP_085275962.1

24. Pyrroline-5-carboxylate reductase, EC 1.5.1.2
   1-Pyrroline-5-carboxylate + 2 H+ + NADPH => NADP+ + L-Proline  (cytosol)
   Genes: WP_085276643.1

25. Proline dehydrogenase, EC 1.5.99.8
   FAD + L-Proline => 1-Pyrroline-5-carboxylate + FADH2 + H+  (cytosol)
   Genes: WP_085275525.1

26. Spermidine synthase, EC 2.5.1.16
   S-Adenosylmethioninamine + Putrescine => 5-Methylthioadenosine + H+ + Spermidine  (cytosol)
   Genes: WP_085276315.1 or WP_085276319.1 or WP_085277831.1

27. 5  methylthioadenosine phosphorylase, EC 2.4.2.28
   5-Methylthioadenosine + Phosphate => Adenine + 5-Methylthio-5-deoxy-D-ribose 1-phosphate  (cytosol)
   Genes: WP_085276289.1 or WP_085277162.1

28. 5-methylthioribose-1-phosphate isomerase, EC 5.3.1.23
   5-Methylthio-5-deoxy-D-ribose 1-phosphate <=> 5-Methylthio-5-deoxy-D-ribulose 1-phosphate  (cytosol)

29. 5-Methylthio-5-deoxy-D-ribulose 1-phosphate dehydratase, EC 4.2.1.109
   5-Methylthio-5-deoxy-D-ribulose 1-phosphate => H2O + 2,3-diketo-5-methylthio-1-phosphopentane  (cytosol)

30. 2,3-diketo-5-methylthio-1-phosphopentane degradation reaction
   3 H2O + 2 NAD+ + 2,3-diketo-5-methylthio-1-phosphopentane => Formate + 4 H+ + 2 NADH + Phosphate + 2-keto-4-methylthiobutyrate  (cytosol)

31. L Arginine pyruvate transaminase, EC 2.6.1.84
   L-Arginine + Pyruvate <=> L-Alanine + 2-Oxoarginine  (cytosol)
   Genes: WP_085275976.1

32. Oxoarginine decarboxylase, EC 4.1.1.75
   H+ + 2-Oxoarginine => CO2 + 4-Guanidinobutanal  (cytosol)

33. 4 Guanidinobutanoate, EC 1.2.1.54
   H2O + NAD+ + 4-Guanidinobutanal => 2 H+ + NADH + 4 Guanidinobutanoate  (cytosol)
   Genes: WP_085275704.1

34. 4-Guanidinobutanoate amidinohydrolase, EC 3.5.3.7
   H2O + 4 Guanidinobutanoate => 4-Aminobutanoate + Urea  (cytosol)

35. Arginine succinyltransferase, EC 2.3.1.109
   L-Arginine + Succinyl-CoA => CoA + H+ + N2-Succinyl-L-arginine  (cytosol)
   Genes: WP_085275346.1 or WP_085277570.1

36. Succinylarginine dihydrolase, EC 3.5.3.23
   2 H+ + 2 H2O + N2-Succinyl-L-arginine => CO2 + 2 Ammonium + N2-Succinyl-L-ornithine  (cytosol)
   Genes: WP_085275344.1 or WP_085277568.1

37. Ornithine cyclodeaminase, EC 4.3.1.12
   Ornithine => Ammonium + L-Proline  (cytosol)
   Genes: WP_085274445.1 or WP_085275544.1

38. Ornithine Decarboxylase, EC 4.1.1.17
   H+ + Ornithine => CO2 + Putrescine  (cytosol)
   Genes: WP_085277372.1

39. Adenosylmethionine decarboxylase, EC 4.1.1.50
   S-Adenosyl-L-methionine + H+ => S-Adenosylmethioninamine + CO2  (cytosol)

40. Aminopeptidase (pro-gly)
   H2O + L-Prolinylglycine => Glycine + L-Proline  (cytosol)
   Genes: WP_085275855.1 or WP_085277380.1 or WP_085277446.1

41. Carbamoyl-phosphate synthase (glutamine-hydrolysing), EC 6.3.5.5
   2 ATP + L-Glutamine + H2O + Bicarbonate => 2 ADP + Carbamoyl phosphate + L-Glutamate + 2 H+ + Phosphate  (cytosol)
   Genes: WP_085276993.1 or WP_085276995.1 or (WP_085276993.1 and WP_085276995.1)

Genes: WP_085277188.1, WP_085277183.1, WP_085276088.1, WP_085277907.1, WP_085275598.1, WP_085275531.1, WP_085277568.1, WP_085275774.1, WP_085276906.1, WP_085274751.1, WP_085275855.1, WP_085277380.1, WP_085277446.1, WP_085275013.1, WP_085275970.1, WP_085277372.1, WP_085274620.1, WP_085277374.1, WP_085275976.1, WP_085275346.1, WP_085277570.1, WP_085276993.1, WP_085276995.1, WP_085274700.1, WP_085275704.1, WP_085277735.1, WP_085276289.1, WP_085277162.1, WP_085277373.1, WP_085274445.1, WP_085275544.1, WP_085275525.1, WP_085276643.1, WP_085275344.1, WP_085275962.1, WP_085275345.1, WP_085277571.1, WP_085276315.1, WP_085276319.1, WP_085277831.1, WP_085275054.1, WP_085277152.1, WP_085277189.1, WP_085275919.1, WP_085277110.1

Subsystem: Arginine and proline metabolism